HSPB2: predicted functional interactions
Reactome functional interaction network. Organism: Homo sapiens.

HSPB2 has a predicted functional interaction (classifier score) with CRYAA (0.93), CRYAB (0.93), HSBP1 (0.93), HSPB3 (0.94).